Fatty acid degradation - Methyloceanibacter caenitepidi
KEGG pathway mcg00071
Organism: Methyloceanibacter caenitepidi (Prokaryotes > Bacteria > Alphaproteobacteria > Methyloceanibacter)
The steps and any description are KEGG's general ones. This genome's genes are matched to them by orthology.
Only part of this genome's gene assignments is listed here.
Class: Metabolism > Lipid metabolism

beta-Oxidation (module M00087, partly present)
(1) Palmitoyl-CoA => trans-Hexadec-2-enoyl-CoA. Palmitoyl-CoA + FAD <=> trans-Hexadec-2-enoyl-CoA + FADH2 (R01279, EC 1.3.99.-). Catalysed by acyl-CoA dehydrogenase: GL4_1717.
(2) trans-Hexadec-2-enoyl-CoA <=> (S)-3-Hydroxyhexadecanoyl-CoA. (S)-3-Hydroxyhexadecanoyl-CoA <=> trans-Hexadec-2-enoyl-CoA + H2O (R04738, EC 4.2.1.17). Catalysed by enoyl-CoA hydratase: GL4_0685; 3-hydroxyacyl-CoA dehydrogenase / enoyl-CoA hydratase / 3-hydroxybutyryl-CoA epimerase: GL4_1718.
(3) (S)-3-Hydroxyhexadecanoyl-CoA <=> 3-Oxopalmitoyl-CoA. (S)-3-Hydroxyhexadecanoyl-CoA + NAD+ <=> 3-Oxopalmitoyl-CoA + NADH + H+ (R04737, EC 1.1.1.35). Catalysed by 3-hydroxyacyl-CoA dehydrogenase / enoyl-CoA hydratase / 3-hydroxybutyryl-CoA epimerase: GL4_1718.
(4) 3-Oxopalmitoyl-CoA <=> Tetradecanoyl-CoA + Acetyl-CoA. Reaction R03991.
(5) Tetradecanoyl-CoA => trans-Tetradec-2-enoyl-CoA. Tetradecanoyl-CoA + FAD <=> trans-Tetradec-2-enoyl-CoA + FADH2 (R03990, EC 1.3.99.-). Catalysed by acyl-CoA dehydrogenase: GL4_1717.
(6) trans-Tetradec-2-enoyl-CoA <=> (S)-3-Hydroxytetradecanoyl-CoA. (S)-3-Hydroxytetradecanoyl-CoA <=> trans-Tetradec-2-enoyl-CoA + H2O (R04740, EC 4.2.1.17). Catalysed by enoyl-CoA hydratase: GL4_0685; 3-hydroxyacyl-CoA dehydrogenase / enoyl-CoA hydratase / 3-hydroxybutyryl-CoA epimerase: GL4_1718.
(7) (S)-3-Hydroxytetradecanoyl-CoA <=> 3-Oxotetradecanoyl-CoA. (S)-3-Hydroxytetradecanoyl-CoA + NAD+ <=> 3-Oxotetradecanoyl-CoA + NADH (R04739, EC 1.1.1.35). Catalysed by 3-hydroxyacyl-CoA dehydrogenase / enoyl-CoA hydratase / 3-hydroxybutyryl-CoA epimerase: GL4_1718.
(8) 3-Oxotetradecanoyl-CoA <=> Lauroyl-CoA + Acetyl-CoA. Reaction R03858.
(9) Lauroyl-CoA => 2-trans-Dodecenoyl-CoA. Lauroyl-CoA + FAD <=> 2-trans-Dodecenoyl-CoA + FADH2 (R03857, EC 1.3.99.-). Catalysed by acyl-CoA dehydrogenase: GL4_1717.
(10) 2-trans-Dodecenoyl-CoA <=> (S)-3-Hydroxydodecanoyl-CoA. (S)-3-Hydroxydodecanoyl-CoA <=> 2-trans-Dodecenoyl-CoA + H2O (R04170, EC 4.2.1.17). Catalysed by enoyl-CoA hydratase: GL4_0685; 3-hydroxyacyl-CoA dehydrogenase / enoyl-CoA hydratase / 3-hydroxybutyryl-CoA epimerase: GL4_1718.
(11) (S)-3-Hydroxydodecanoyl-CoA <=> 3-Oxododecanoyl-CoA. (S)-3-Hydroxydodecanoyl-CoA + NAD+ <=> 3-Oxododecanoyl-CoA + NADH + H+ (R04741, EC 1.1.1.35). Catalysed by 3-hydroxyacyl-CoA dehydrogenase / enoyl-CoA hydratase / 3-hydroxybutyryl-CoA epimerase: GL4_1718.
(12) 3-Oxododecanoyl-CoA <=> Decanoyl-CoA + Acetyl-CoA. Reaction R04742.
(13) Decanoyl-CoA => trans-Dec-2-enoyl-CoA. Decanoyl-CoA + FAD <=> trans-Dec-2-enoyl-CoA + FADH2 (R04754, EC 1.3.99.-). Catalysed by acyl-CoA dehydrogenase: GL4_1717.
(14) trans-Dec-2-enoyl-CoA <=> (S)-Hydroxydecanoyl-CoA. (S)-Hydroxydecanoyl-CoA <=> trans-Dec-2-enoyl-CoA + H2O (R04744, EC 4.2.1.17). Catalysed by enoyl-CoA hydratase: GL4_0685; 3-hydroxyacyl-CoA dehydrogenase / enoyl-CoA hydratase / 3-hydroxybutyryl-CoA epimerase: GL4_1718.
(15) (S)-Hydroxydecanoyl-CoA <=> 3-Oxodecanoyl-CoA. Reaction R04743.
(16) 3-Oxodecanoyl-CoA <=> Octanoyl-CoA + Acetyl-CoA. Reaction R03778.
(17) Octanoyl-CoA => trans-Oct-2-enoyl-CoA. Octanoyl-CoA + FAD <=> trans-Oct-2-enoyl-CoA + FADH2 (R03777, EC 1.3.99.-). Catalysed by acyl-CoA dehydrogenase: GL4_1717.
(18) trans-Oct-2-enoyl-CoA <=> (S)-3-Hydroxyoctanoyl-CoA. (S)-3-Hydroxyoctanoyl-CoA <=> trans-Oct-2-enoyl-CoA + H2O (R04746, EC 4.2.1.17). Catalysed by enoyl-CoA hydratase: GL4_0685; 3-hydroxyacyl-CoA dehydrogenase / enoyl-CoA hydratase / 3-hydroxybutyryl-CoA epimerase: GL4_1718.
(19) (S)-3-Hydroxyoctanoyl-CoA <=> 3-Oxooctanoyl-CoA. (S)-3-Hydroxyoctanoyl-CoA + NAD+ <=> 3-Oxooctanoyl-CoA + NADH + H+ (R04745, EC 1.1.1.35). Catalysed by 3-hydroxyacyl-CoA dehydrogenase / enoyl-CoA hydratase / 3-hydroxybutyryl-CoA epimerase: GL4_1718.
(20) 3-Oxooctanoyl-CoA <=> Hexanoyl-CoA + Acetyl-CoA. Reaction R04747.
(21) Hexanoyl-CoA => trans-Hex-2-enoyl-CoA. Hexanoyl-CoA + FAD <=> trans-Hex-2-enoyl-CoA + FADH2 (R04751, EC 1.3.99.-). Catalysed by acyl-CoA dehydrogenase: GL4_1717.
(22) trans-Hex-2-enoyl-CoA <=> (S)-Hydroxyhexanoyl-CoA. (S)-Hydroxyhexanoyl-CoA <=> trans-Hex-2-enoyl-CoA + H2O (R04749, EC 4.2.1.17). Catalysed by enoyl-CoA hydratase: GL4_0685; 3-hydroxyacyl-CoA dehydrogenase / enoyl-CoA hydratase / 3-hydroxybutyryl-CoA epimerase: GL4_1718.
(23) (S)-Hydroxyhexanoyl-CoA <=> 3-Oxohexanoyl-CoA. (S)-Hydroxyhexanoyl-CoA + NAD+ <=> 3-Oxohexanoyl-CoA + NADH + H+ (R04748, EC 1.1.1.35). Catalysed by 3-hydroxyacyl-CoA dehydrogenase / enoyl-CoA hydratase / 3-hydroxybutyryl-CoA epimerase: GL4_1718.
(24) 3-Oxohexanoyl-CoA <=> Butanoyl-CoA + Acetyl-CoA. Reaction R01177.
(25) Butanoyl-CoA => Crotonoyl-CoA. Butanoyl-CoA + FAD <=> FADH2 + Crotonoyl-CoA (R01175, EC 1.3.99.-). Catalysed by acyl-CoA dehydrogenase: GL4_1717.
(26) Crotonoyl-CoA <=> (S)-3-Hydroxybutanoyl-CoA. (S)-3-Hydroxybutanoyl-CoA <=> Crotonoyl-CoA + H2O (R03026, EC 4.2.1.17). Catalysed by enoyl-CoA hydratase: GL4_0685; 3-hydroxyacyl-CoA dehydrogenase / enoyl-CoA hydratase / 3-hydroxybutyryl-CoA epimerase: GL4_1718.
(27) (S)-3-Hydroxybutanoyl-CoA <=> Acetoacetyl-CoA. (S)-3-Hydroxybutanoyl-CoA + NAD+ <=> Acetoacetyl-CoA + NADH + H+ (R01975, EC 1.1.1.35). Catalysed by 3-hydroxyacyl-CoA dehydrogenase / enoyl-CoA hydratase / 3-hydroxybutyryl-CoA epimerase: GL4_1718.
(28) Acetoacetyl-CoA <=> Acetyl-CoA. Reaction R00238.

Further reactions
- Hexadecanoic acid <=> Palmitoyl-CoA. ATP + Hexadecanoic acid + CoA <=> AMP + Palmitoyl-CoA + Diphosphate (R01280, EC 6.2.1.3). Catalysed by long-chain-fatty-acid---CoA ligase: GL4_1721.
- (S)-3-Hydroxybutanoyl-CoA <=> (R)-3-Hydroxybutanoyl-CoA (R03276, EC 5.1.2.3). Catalysed by 3-hydroxyacyl-CoA dehydrogenase / enoyl-CoA hydratase / 3-hydroxybutyryl-CoA epimerase: GL4_1718.
- Primary alcohol <=> Aldehyde. Primary alcohol + NAD+ <=> Aldehyde + NADH + H+ (R00623, EC 1.1.1.1). Catalysed by alcohol dehydrogenase, propanol-preferring: GL4_0818.

Modules complete in this genome
- beta-Oxidation, acyl-CoA synthesis (M00086)
